Organism: Chroogloeocystis siderophila 5.2 s.c.1. Proteins placed by automatic annotation (unreviewed entries).

Member: dTDP-4-dehydrorhamnose 3,5-epimerase (EC 5.1.3.13). Genes: NIES1031_13180 (A0A1U7HP25)
  dTDP-4-dehydro-6-deoxy-alpha-D-glucose = dTDP-4-dehydro-beta-L-rhamnose [RHEA:16969]
Other members. Genes: NIES1031_13175 (A0A1U7HP92)

Pathway: dTDP-L-rhamnose biosynthesis (carbohydrate biosynthesis) in Chroogloeocystis siderophila 5.2 s.c.1.
